Glutathione biosynthesis in Prunus yedoensis var. nudiflora

Class: Sulfur metabolism. Proteins placed by automatic annotation (unreviewed entries).

Other members. Genes: Pyn_25638 (A0A314Y650)
